Protoporphyrin-IX biosynthesis in Hazenella coriacea

Class: Porphyrin-containing compound metabolism. Proteins placed by automatic annotation (unreviewed entries).

Sub-pathway: 5-aminolevulinate from L-glutamyl-tRNA(Glu)
Step 1 of 2: glutamyl-tRNA reductase (EC 1.2.1.70). Genes: hemA (EDD58_101163, A0A4R3L9Y9)
  (S)-4-amino-5-oxopentanoate + tRNA(Glu) + NADP(+) = L-glutamyl-tRNA(Glu) + NADPH + H(+) [RHEA:12344]
Step 2 of 2: glutamate-1-semialdehyde 2,1-aminomutase (EC 5.4.3.8). Genes: hemL (EDD58_11055, A0A4R3L263), hemL (EDD58_101156, A0A4R3LA12)
  (S)-4-amino-5-oxopentanoate = 5-aminolevulinate [RHEA:14265]

Sub-pathway: coproporphyrinogen-III from 5-aminolevulinate
Step 1 of 4: porphobilinogen synthase (EC 4.2.1.24). Genes: EDD58_101158 (A0A4R3LDX6)
  2 5-aminolevulinate = porphobilinogen + 2 H2O + H(+) [RHEA:24064]
